Pathway: Pantothenate and CoA biosynthesis - Achromobacter sp. B7
KEGG pathway achb00770
Organism: Achromobacter sp. B7 (Prokaryotes > Bacteria > Betaproteobacteria > Achromobacter)
Projected from a reference pathway through KEGG orthologs, so not all of it need apply to this organism.
Class: Metabolism > Metabolism of cofactors and vitamins

Coenzyme A biosynthesis, pantothenate => CoA (module M00120, complete in this genome)
1. Pantothenate => D-4'-Phosphopantothenate. ATP + Pantothenate <=> ADP + D-4'-Phosphopantothenate (R03018, EC 2.7.1.33). Catalysed by type III pantothenate kinase: DVB37_27290.
2. D-4'-Phosphopantothenate => (R)-4'-Phosphopantothenoyl-L-cysteine. CTP + D-4'-Phosphopantothenate + L-Cysteine <=> CMP + Diphosphate + (R)-4'-Phosphopantothenoyl-L-cysteine (R04231, EC 6.3.2.5). Catalysed by phosphopantothenoylcysteine decarboxylase / phosphopantothenate---cysteine ligase: coaBC (DVB37_16530).
3. (R)-4'-Phosphopantothenoyl-L-cysteine => Pantetheine 4'-phosphate. (R)-4'-Phosphopantothenoyl-L-cysteine <=> Pantetheine 4'-phosphate + CO2 (R03269, EC 4.1.1.36). Catalysed by phosphopantothenoylcysteine decarboxylase / phosphopantothenate---cysteine ligase: coaBC.
4. Pantetheine 4'-phosphate <=> Dephospho-CoA. ATP + Pantetheine 4'-phosphate <=> Diphosphate + Dephospho-CoA (R03035, EC 2.7.7.3). Catalysed by pantetheine-phosphate adenylyltransferase: DVB37_23875.
5. Dephospho-CoA => CoA. ATP + Dephospho-CoA <=> ADP + CoA (R00130, EC 2.7.1.24). Catalysed by dephospho-CoA kinase: DVB37_02280.

Pantothenate biosynthesis, valine/L-aspartate => pantothenate (module M00119, partly present)
1. L-Valine <=> 3-Methyl-2-oxobutanoic acid. L-Valine + 2-Oxoglutarate <=> 3-Methyl-2-oxobutanoic acid + L-Glutamate (R01214, EC 2.6.1.42). Catalysed by branched-chain amino acid aminotransferase: DVB37_05800.
2. 3-Methyl-2-oxobutanoic acid => 2-Dehydropantoate. Reaction R01226. No gene is listed for this step.
3. 2-Dehydropantoate <=> (R)-Pantoate. (R)-Pantoate + NADP+ <=> 2-Dehydropantoate + NADPH + H+ (R02472, EC 1.1.1.169). Catalysed by 2-dehydropantoate 2-reductase: DVB37_00235, DVB37_19525, DVB37_19955.
4. New starting compound: L-Aspartate => beta-Alanine. L-Aspartate <=> beta-Alanine + CO2 (R00489, EC 4.1.1.11). Catalysed by aspartate 1-decarboxylase: DVB37_08470.
5. (R)-Pantoate + beta-Alanine => Pantothenate. ATP + (R)-Pantoate + beta-Alanine <=> AMP + Diphosphate + Pantothenate (R02473, EC 6.3.2.1). Catalysed by pantoate--beta-alanine ligase: DVB37_02260.

Further reactions
* 3-Aminopropanal => beta-Alanine. 3-Aminopropanal + NAD+ + H2O <=> beta-Alanine + NADH + H+ (R00904, EC 1.2.1.3). Catalysed by aldehyde dehydrogenase (NAD+): DVB37_09895, DVB37_24550.
* CoA + Apo-[acyl-carrier protein] => Acyl-carrier protein + Adenosine 3',5'-bisphosphate. CoA + Apo-[acyl-carrier protein] <=> Adenosine 3',5'-bisphosphate + Acyl-carrier protein (R01625, EC 2.7.8.7, 2.7.8.-). Catalysed by holo-[acyl-carrier protein] synthase: DVB37_17640; enterobactin synthetase component D / holo-[acyl-carrier protein] synthase: DVB37_13965; 4'-phosphopantetheinyl transferase: DVB37_09380.
* Pyruvate => (S)-2-Acetolactate. (S)-2-Acetolactate + CO2 <=> 2 Pyruvate (R00226, EC 2.2.1.6). Catalysed by acetolactate synthase I/II/III large subunit: ilvB (DVB37_00285), DVB37_03465, DVB37_05170, DVB37_12155, DVB37_13950, DVB37_21255, DVB37_21325, DVB37_23495; acetolactate synthase I/III small subunit: DVB37_05175.
* (S)-2-Acetolactate => (R)-2,3-Dihydroxy-3-methylbutanoate. (R)-2,3-Dihydroxy-3-methylbutanoate + NADP+ <=> (S)-2-Acetolactate + NADPH + H+ (R04439, EC 1.1.1.86). Catalysed by ketol-acid reductoisomerase: DVB37_05180.
* (R)-2,3-Dihydroxy-3-methylbutanoate => 3-Methyl-2-oxobutanoic acid. (R)-2,3-Dihydroxy-3-methylbutanoate <=> 3-Methyl-2-oxobutanoic acid + H2O (R04441, EC 4.2.1.9). Catalysed by dihydroxy-acid dehydratase: ilvD (DVB37_03260), DVB37_25555.
* 5,6-Dihydrouracil => 3-Ureidopropionate. 5,6-Dihydrouracil + H2O <=> 3-Ureidopropionate (R02269, EC 3.5.2.2). Catalysed by dihydropyrimidinase: hydA (DVB37_19285), hydA (DVB37_27555).
* 3-Ureidopropionate => beta-Alanine. 3-Ureidopropionate + H2O <=> beta-Alanine + CO2 + Ammonia (R00905, EC 3.5.1.6). Catalysed by beta-ureidopropionase / N-carbamoyl-L-amino-acid hydrolase: uraD (DVB37_06450), DVB37_08990, DVB37_09530, DVB37_13955.
* Pantetheine => Pantetheine 4'-phosphate. ATP + Pantetheine <=> ADP + Pantetheine 4'-phosphate (R02971, EC 2.7.1.33). Catalysed by type III pantothenate kinase: DVB37_27290.
* N-((R)-Pantothenoyl)-L-cysteine => (R)-4'-Phosphopantothenoyl-L-cysteine. ATP + N-((R)-Pantothenoyl)-L-cysteine <=> ADP + (R)-4'-Phosphopantothenoyl-L-cysteine (R04391, EC 2.7.1.33). Catalysed by type III pantothenate kinase: DVB37_27290.

Modules complete in this genome
* Valine/isoleucine biosynthesis, pyruvate => valine / 2-oxobutanoate => isoleucine (M00019)
* Coenzyme A biosynthesis, pantothenate => CoA (M00120)
